A KEGG organism pathway
Organism: Candidatus Pelagibacter giovannonii (Prokaryotes > Bacteria > Alphaproteobacteria > Pelagibacter)
The steps and any description are KEGG's general ones. This genome's genes are matched to them by orthology.

Reaction sequence 1
(1) 5-Phospho-alpha-D-ribose 1-diphosphate + L-Glutamine => 5-Phosphoribosylamine. 5-Phosphoribosylamine + Diphosphate + L-Glutamate <=> L-Glutamine + 5-Phospho-alpha-D-ribose 1-diphosphate + H2O (R01072, EC 2.4.2.14). Catalysed by amidophosphoribosyltransferase: E5R92_02570.
(2) 5-Phosphoribosylamine => 5'-Phosphoribosylglycinamide. ATP + 5-Phosphoribosylamine + Glycine <=> ADP + Orthophosphate + 5'-Phosphoribosylglycinamide (R04144, EC 6.3.4.13). Catalysed by phosphoribosylamine---glycine ligase: purD (E5R92_05545).
(3) 5'-Phosphoribosylglycinamide => 5'-Phosphoribosyl-N-formylglycinamide. 10-Formyltetrahydrofolate + 5'-Phosphoribosylglycinamide <=> Tetrahydrofolate + 5'-Phosphoribosyl-N-formylglycinamide (R04325, EC 2.1.2.2). Catalysed by phosphoribosylglycinamide formyltransferase 1: purN (E5R92_02475).
(4) 5'-Phosphoribosyl-N-formylglycinamide => 2-(Formamido)-N1-(5'-phosphoribosyl)acetamidine. ATP + 5'-Phosphoribosyl-N-formylglycinamide + L-Glutamine + H2O <=> ADP + Orthophosphate + 2-(Formamido)-N1-(5'-phosphoribosyl)acetamidine + L-Glutamate (R04463, EC 6.3.5.3). Catalysed by phosphoribosylformylglycinamidine synthase subunit PurS: purS (E5R92_00315); phosphoribosylformylglycinamidine synthase subunit PurQ / glutaminase: purQ (E5R92_00310); phosphoribosylformylglycinamidine synthase subunit PurL: purL (E5R92_00305).
(5) 2-(Formamido)-N1-(5'-phosphoribosyl)acetamidine => Aminoimidazole ribotide. ATP + 2-(Formamido)-N1-(5'-phosphoribosyl)acetamidine <=> ADP + Orthophosphate + Aminoimidazole ribotide (R04208, EC 6.3.3.1). Catalysed by phosphoribosylformylglycinamidine cyclo-ligase: E5R92_02470.
(6) Aminoimidazole ribotide => 5-Carboxyamino-1-(5-phospho-D-ribosyl)imidazole. ATP + Aminoimidazole ribotide + HCO3- <=> ADP + Orthophosphate + 5-Carboxyamino-1-(5-phospho-D-ribosyl)imidazole (R07404, EC 6.3.4.18). Catalysed by 5-(carboxyamino)imidazole ribonucleotide synthase: E5R92_06860.
(7) 5-Carboxyamino-1-(5-phospho-D-ribosyl)imidazole <=> 1-(5-Phospho-D-ribosyl)-5-amino-4-imidazolecarboxylate (R07405, EC 5.4.99.18). Catalysed by 5-(carboxyamino)imidazole ribonucleotide mutase: purE (E5R92_06865).
(8) 1-(5-Phospho-D-ribosyl)-5-amino-4-imidazolecarboxylate <=> 1-(5'-Phosphoribosyl)-5-amino-4-(N-succinocarboxamide)-imidazole. ATP + 1-(5-Phospho-D-ribosyl)-5-amino-4-imidazolecarboxylate + L-Aspartate <=> ADP + Orthophosphate + 1-(5'-Phosphoribosyl)-5-amino-4-(N-succinocarboxamide)-imidazole (R04591, EC 6.3.2.6). Catalysed by phosphoribosylaminoimidazole-succinocarboxamide synthase: E5R92_00320.
(9) 1-(5'-Phosphoribosyl)-5-amino-4-(N-succinocarboxamide)-imidazole <=> 1-(5'-Phosphoribosyl)-5-amino-4-imidazolecarboxamide. 1-(5'-Phosphoribosyl)-5-amino-4-(N-succinocarboxamide)-imidazole <=> Fumarate + 1-(5'-Phosphoribosyl)-5-amino-4-imidazolecarboxamide (R04559, EC 4.3.2.2). Catalysed by adenylosuccinate lyase: E5R92_00325.
(10) 1-(5'-Phosphoribosyl)-5-amino-4-imidazolecarboxamide => 1-(5'-Phosphoribosyl)-5-formamido-4-imidazolecarboxamide. 10-Formyltetrahydrofolate + 1-(5'-Phosphoribosyl)-5-amino-4-imidazolecarboxamide <=> Tetrahydrofolate + 1-(5'-Phosphoribosyl)-5-formamido-4-imidazolecarboxamide (R04560, EC 2.1.2.3). Catalysed by phosphoribosylaminoimidazolecarboxamide formyltransferase / IMP cyclohydrolase: purH (E5R92_04710).
(11) 1-(5'-Phosphoribosyl)-5-formamido-4-imidazolecarboxamide <=> IMP. IMP + H2O <=> 1-(5'-Phosphoribosyl)-5-formamido-4-imidazolecarboxamide (R01127, EC 3.5.4.10). Catalysed by phosphoribosylaminoimidazolecarboxamide formyltransferase / IMP cyclohydrolase: purH.

Reaction sequence 2
(1) IMP => Xanthosine 5'-phosphate. IMP + NAD+ + H2O <=> Xanthosine 5'-phosphate + NADH + H+ (R01130, EC 1.1.1.205). Catalysed by IMP dehydrogenase: E5R92_02825.
(2) Xanthosine 5'-phosphate => GMP. ATP + Xanthosine 5'-phosphate + Ammonia <=> AMP + Diphosphate + GMP (R01230, EC 6.3.5.2). Catalysed by GMP synthase (glutamine-hydrolysing): guaA (E5R92_02815), E5R92_06790. Alternatively: ATP + Xanthosine 5'-phosphate + L-Glutamine + H2O <=> AMP + Diphosphate + GMP + L-Glutamate (R01231, EC 6.3.5.2). Catalysed by GMP synthase (glutamine-hydrolysing): guaA, E5R92_06790.
(3) GMP <=> GDP. ATP + GMP <=> ADP + GDP (R00332, EC 2.7.4.8). Catalysed by guanylate kinase: E5R92_02520.
(4) GDP <=> GTP. ATP + GDP <=> ADP + GTP (R00330, EC 2.7.4.6). Catalysed by nucleoside-diphosphate kinase: E5R92_02480.

Reaction sequence 3
(1) IMP => N6-(1,2-Dicarboxyethyl)-AMP. GTP + IMP + L-Aspartate <=> GDP + Orthophosphate + N6-(1,2-Dicarboxyethyl)-AMP (R01135, EC 6.3.4.4). Catalysed by adenylosuccinate synthase: E5R92_03035.
(2) N6-(1,2-Dicarboxyethyl)-AMP => AMP. N6-(1,2-Dicarboxyethyl)-AMP <=> Fumarate + AMP (R01083, EC 4.3.2.2). Catalysed by adenylosuccinate lyase: E5R92_00325.
(3) AMP <=> ADP. ATP + AMP <=> 2 ADP (R00127, EC 2.7.4.3). Catalysed by adenylate kinase: E5R92_00550.
(4) ADP <=> ATP. ATP + NDP <=> ADP + Nucleoside triphosphate (R00331, EC 2.7.4.6). Catalysed by nucleoside-diphosphate kinase: E5R92_02480.

Reaction sequence 4
(1) ADP => dADP. dADP + Thioredoxin disulfide + H2O <=> Thioredoxin + ADP (R02017, EC 1.17.4.1). Catalysed by ribonucleoside-diphosphate reductase alpha chain: E5R92_00215, E5R92_02450; ribonucleoside-diphosphate reductase beta chain: E5R92_00220.
(2) dADP <=> dATP. ATP + dADP <=> ADP + dATP (R01137, EC 2.7.4.6). Catalysed by nucleoside-diphosphate kinase: E5R92_02480.
(3) New starting compound: GDP => dGDP. dGDP + Thioredoxin disulfide + H2O <=> GDP + Thioredoxin (R02019, EC 1.17.4.1). Catalysed by ribonucleoside-diphosphate reductase alpha chain: E5R92_00215, E5R92_02450; ribonucleoside-diphosphate reductase beta chain: E5R92_00220.
(4) dGDP <=> dGTP. ATP + dGDP <=> ADP + dGTP (R01857, EC 2.7.4.6). Catalysed by nucleoside-diphosphate kinase: E5R92_02480.
(5) New starting compound: CDP => dCDP. dCDP + Thioredoxin disulfide + H2O <=> Thioredoxin + CDP (R02024, EC 1.17.4.1). Catalysed by ribonucleoside-diphosphate reductase alpha chain: E5R92_00215, E5R92_02450; ribonucleoside-diphosphate reductase beta chain: E5R92_00220.
(6) dCDP => dCTP. ATP + dCDP <=> ADP + dCTP (R02326, EC 2.7.4.6). Catalysed by nucleoside-diphosphate kinase: E5R92_02480.
(7) New starting compound: UDP => dUDP. dUDP + Thioredoxin disulfide + H2O <=> Thioredoxin + UDP (R02018, EC 1.17.4.1). Catalysed by ribonucleoside-diphosphate reductase alpha chain: E5R92_00215, E5R92_02450; ribonucleoside-diphosphate reductase beta chain: E5R92_00220.
(8) dUDP => dUTP. ATP + dUDP <=> ADP + dUTP (R02331, EC 2.7.4.6). Catalysed by nucleoside-diphosphate kinase: E5R92_02480.

Further reactions
Adenosine => Inosine. Adenosine + H2O <=> Inosine + Ammonia (R01560, EC 3.5.4.4). Catalysed by purine-nucleoside/S-methyl-5'-thioadenosine phosphorylase / adenosine deaminase: pgeF (E5R92_05830).
Inosine <=> Hypoxanthine. Inosine + Orthophosphate <=> Hypoxanthine + alpha-D-Ribose 1-phosphate (R01863, EC 2.4.2.1). Catalysed by purine-nucleoside/S-methyl-5'-thioadenosine phosphorylase / adenosine deaminase: pgeF.
Guanosine <=> Guanine. Guanosine + Orthophosphate <=> Guanine + alpha-D-Ribose 1-phosphate (R02147, EC 2.4.2.1). Catalysed by purine-nucleoside/S-methyl-5'-thioadenosine phosphorylase / adenosine deaminase: pgeF.
D-Ribose 5-phosphate => 5-Phospho-alpha-D-ribose 1-diphosphate. ATP + D-Ribose 5-phosphate <=> AMP + 5-Phospho-alpha-D-ribose 1-diphosphate (R01049, EC 2.7.6.1). Catalysed by ribose-phosphate pyrophosphokinase: E5R92_05825.
1-(5'-Phosphoribosyl)-5-amino-4-imidazolecarboxamide <=> 5-Amino-4-imidazolecarboxyamide. 1-(5'-Phosphoribosyl)-5-amino-4-imidazolecarboxamide + Diphosphate <=> 5-Amino-4-imidazolecarboxyamide + 5-Phospho-alpha-D-ribose 1-diphosphate (R04378, EC 2.4.2.7). Catalysed by adenine phosphoribosyltransferase: E5R92_07330.
dAMP <=> dADP. ATP + dAMP <=> ADP + dADP (R01547, EC 2.7.4.3). Catalysed by adenylate kinase: E5R92_00550.
AMP <=> Adenine. AMP + Diphosphate <=> Adenine + 5-Phospho-alpha-D-ribose 1-diphosphate (R00190, EC 2.4.2.7). Catalysed by adenine phosphoribosyltransferase: E5R92_07330.
Adenosine <=> Adenine. Adenosine + Orthophosphate <=> Adenine + alpha-D-Ribose 1-phosphate (R01561, EC 2.4.2.1). Catalysed by purine-nucleoside/S-methyl-5'-thioadenosine phosphorylase / adenosine deaminase: pgeF.
dGTP => dGMP. dGTP + H2O <=> dGMP + Diphosphate (R01855, EC 3.6.1.-). Catalysed by XTP/dITP diphosphohydrolase: rdgB (E5R92_04455).
dGMP <=> dGDP. ATP + dGMP <=> ADP + dGDP (R02090, EC 2.7.4.8). Catalysed by guanylate kinase: E5R92_02520.
N6-Succino-2-amino-2'-deoxyadenylate => dZMP. N6-Succino-2-amino-2'-deoxyadenylate <=> dZMP + Fumarate (R12851, EC 4.3.2.2). Catalysed by adenylosuccinate lyase: E5R92_00325.
dZMP => dZDP. dZMP + ATP <=> dZDP + ADP (R12852, EC 2.7.4.8). Catalysed by guanylate kinase: E5R92_02520.
dZDP => dZTP. dZDP + ATP <=> dZTP + ADP (R12853, EC 2.7.4.6). Catalysed by nucleoside-diphosphate kinase: E5R92_02480.
dGTP => Deoxyguanosine. dGTP + H2O <=> Deoxyguanosine + Triphosphate (R01856, EC 3.1.5.1). Catalysed by dGTPase: E5R92_01175.
GTP => Guanosine 3'-diphosphate 5'-triphosphate. ATP + GTP <=> AMP + Guanosine 3'-diphosphate 5'-triphosphate (R00429, EC 2.7.6.5). Catalysed by GTP diphosphokinase / guanosine-3',5'-bis(diphosphate) 3'-diphosphatase: E5R92_00750.
Guanosine 3',5'-bis(diphosphate) <=> GDP. Guanosine 3',5'-bis(diphosphate) + H2O <=> GDP + Diphosphate (R00336, EC 3.1.7.2). Catalysed by GTP diphosphokinase / guanosine-3',5'-bis(diphosphate) 3'-diphosphatase: E5R92_00750.
IDP <=> ITP. ATP + IDP <=> ADP + ITP (R00722, EC 2.7.4.6). Catalysed by nucleoside-diphosphate kinase: E5R92_02480.
ITP => IMP. ITP + H2O <=> IMP + Diphosphate (R00720, EC 3.6.1.66). Catalysed by XTP/dITP diphosphohydrolase: rdgB.
alpha-D-Ribose 1-phosphate <=> D-Ribose 5-phosphate (R01057, EC 5.4.2.2). Catalysed by phosphomannomutase / phosphoglucomutase: E5R92_00210.
XTP => Xanthosine 5'-phosphate. XTP + H2O <=> Xanthosine 5'-phosphate + Diphosphate (R02720, EC 3.6.1.66). Catalysed by XTP/dITP diphosphohydrolase: rdgB.
dIDP <=> dITP. ATP + dIDP <=> ADP + dITP (R03530, EC 2.7.4.6). Catalysed by nucleoside-diphosphate kinase: E5R92_02480.
dITP => 2'-Deoxyinosine 5'-phosphate. dITP + H2O <=> 2'-Deoxyinosine 5'-phosphate + Diphosphate (R03531, EC 3.6.1.66). Catalysed by XTP/dITP diphosphohydrolase: rdgB.
2',3'-Cyclic AMP => 3'-AMP. 2',3'-Cyclic AMP + H2O <=> 3'-AMP (R03537, EC 3.1.4.16). Catalysed by 2',3'-cyclic-nucleotide 2'-phosphodiesterase: E5R92_03105.
2',3'-Cyclic GMP => Guanosine 3'-phosphate. 2',3'-Cyclic GMP + H2O <=> Guanosine 3'-phosphate (R05135, EC 3.1.4.16). Catalysed by 2',3'-cyclic-nucleotide 2'-phosphodiesterase: E5R92_03105.
Adenylyl sulfate => 3'-Phosphoadenylyl sulfate. ATP + Adenylyl sulfate <=> ADP + 3'-Phosphoadenylyl sulfate (R00509, EC 2.7.1.25). Catalysed by adenylylsulfate kinase: E5R92_06905.

This pathway is Purine metabolism - Candidatus Pelagibacter giovannonii.
KEGG pathway peg00230
Class: Metabolism > Nucleotide metabolism

Modules complete in this genome
De novo purine biosynthesis, PRPP + glutamine => IMP (M00048)
Adenine ribonucleotide biosynthesis, IMP => ADP,ATP (M00049)
Guanine ribonucleotide biosynthesis, IMP => GDP,GTP (M00050)
Deoxyribonucleotide biosynthesis, ADP/GDP/CDP/UDP => dATP/dGTP/dCTP/dUTP (M00053)
PRPP biosynthesis, ribose-5P => PRPP (M00005)
